One subsystem of Path2Models BMID000000140961, a genome-scale metabolic model of Burkholderia multivorans (strain ATCC 17616 / 249): 14 reactions and 28 genes.
The model assigns no subsystems; reactions are grouped by the KEGG pathway of their KEGG reaction, so a group may be only a fragment of its pathway. Arrows are two-way because the pipeline did not curate directions.

1. 4-aminobutanal:NAD+ 1-oxidoreductase, EC 1.2.1.-, 1.2.1.19, 1.2.1.3
   H2O + 4-ammoniobutanal + NAD(+) <=> 2 H(+) + NADH(2-) + 4-aminobutanoate  (intracellular)
   Genes: Bmul_0132 or Bmul_0874 or Bmul_3451 or Bmul_6014 or Bmul_6123

2. 3-Oxopropanoate:NAD+ oxidoreductase (decarboxylating, CoA-acetylating), EC 1.2.1.-, 1.2.1.18, 1.2.1.27
   CoA + 3-oxopropanoate + NAD(+) <=> NADH(2-) + CO(2) + acetyl-CoA(4-)  (intracellular)
   Genes: Bmul_1883 or Bmul_3658 or Bmul_4293 or Bmul_4542

3. 3-Oxopropanoate:NADP+ oxidoreductase (decarboxylating, CoA-acetylating), EC 1.2.1.-, 1.2.1.18
   CO(2) + acetyl-CoA(4-) + NADPH <=> CoA + 3-oxopropanoate + NADP(+)  (intracellular)
   Genes: Bmul_1883 or Bmul_3658 or Bmul_4293 or Bmul_4542

4. L-Alanine:3-oxopropanoate aminotransferase, EC 2.6.1.18
   3-oxopropanoate + L-alanine zwitterion <=> beta-alanine zwitterion + pyruvate  (intracellular)
   Genes: Bmul_2481 or Bmul_4294 or Bmul_3364 or MetaCyc_GIYO_4209_MONOMER or MetaCyc_GIYO_755_MONOMER

5. beta-alanine:2-oxoglutarate aminotransferase, EC 2.6.1.19, 2.6.1.55
   3-oxopropanoate + L-glutamate <=> beta-alanine zwitterion + 2-oxoglutarate  (intracellular)
   Genes: Bmul_3364 or Bmul_2481 or Bmul_4294 or MetaCyc_GIYO_5158_MONOMER

6. (R)-Pantoate:beta-alanine ligase (AMP-forming), EC 6.3.2.1
   H(+) + diphosphate(3-) + AMP + (R)-pantothenate <=> beta-alanine zwitterion + ATP + (R)-pantoate  (intracellular)
   Genes: Bmul_0852 or MetaCyc_GIYO_2404_MONOMER

7. L-aspartate 1-carboxy-lyase (beta-alanine-forming), EC 4.1.1.11, 4.1.1.15
   H(+) + L-aspartate(1-) <=> CO(2) + beta-alanine zwitterion  (intracellular)
   Genes: Bmul_0851 or MetaCyc_GIYO_2405_MONOMER

8. 3-aminopropanal:NAD+ oxidoreductase, EC 1.2.1.-, 1.2.1.19, 1.2.1.3, 1.2.1.5, 1.2.1.8
   H2O + 3-ammoniopropanal + NAD(+) <=> 2 H(+) + NADH(2-) + beta-alanine zwitterion  (intracellular)
   Genes: Bmul_0132 or Bmul_0874 or Bmul_3451 or Bmul_6014 or Bmul_6123

9. N-Carbamoyl-beta-alanine amidohydrolase, EC 3.5.1.6
   2 H(+) + H2O + N-carbamoyl-beta-alaninate <=> CO(2) + beta-alanine zwitterion + NH4(+)  (intracellular)

10. 5,6-Dihydrouracil:NADP+ oxidoreductase, EC 1.3.1.1, 1.3.1.2
   H(+) + uracil + NADPH <=> NADP(+) + 5,6-dihydrouracil  (intracellular)
   Genes: MetaCyc_GIYO_6142_MONOMER

11. 5,6-Dihydrouracil amidohydrolase, EC 3.5.2.2
   H2O + 5,6-dihydrouracil <=> H(+) + N-carbamoyl-beta-alaninate  (intracellular)
   Genes: Bmul_5353 or MetaCyc_GIYO_6140_MONOMER

12. S-adenosylmethioninamine:spermidine 3-aminopropyltransferase, EC 2.5.1.16, 2.5.1.22
   H(+) + 5'-S-methyl-5'-thioadenosine + spermine(4+) <=> spermidine(3+) + S-adenosylmethioninaminium  (intracellular)
   Genes: Bmul_2749

13. Propanoyl-CoA:(acceptor) 2,3-oxidoreductase, EC 1.3.8.7, 1.3.99.3
   H(+) + propionyl-CoA(4-) + FAD <=> H(+) + FADH2 + acryloyl-CoA(4-)  (intracellular)
   Genes: Bmul_1573 or Bmul_4392 or Bmul_5271

14. 3-Hydroxypropionyl-CoA hydro-lyase, EC 4.2.1.116, 4.2.1.17
   H2O + acryloyl-CoA(4-) <=> 3-hydroxypropanoyl-CoA(4-)  (intracellular)
   Genes: Bmul_0393 or Bmul_2850

Subsystem: beta-Alanine metabolism